Pathway: Secondary bile acid biosynthesis - Aliarcobacter thereius
KEGG pathway athr00121
Organism: Aliarcobacter thereius (Prokaryotes > Bacteria > Campylobacterota > Aliarcobacter)
Projected from a reference pathway through KEGG orthologs, so not all of it need apply to this organism.
Class: Metabolism > Lipid metabolism

[Genes]
- ATH_1317: short-chain dehydrogenase/reductase [K00076; EC 1.1.1.159]
